MapMan bin: Coenzyme metabolism > phylloquinone biosynthesis > salvage phytyl-diphosphate biosynthesis > phytyl-phosphate kinase (VTE6)
Species: Brachypodium distachyon
Database: MapMan bin assignment (PLAZA 5.0)
Identifier: 7.14.1.1
Parent bin: Coenzyme metabolism > phylloquinone biosynthesis > salvage phytyl-diphosphate biosynthesis

Genes assigned to this bin (1):
- LOC100836029 (protein VTE6, chloroplastic)
